Lipoate biosynthesis in Kosakonia sacchari SP1

Genome GCF_000300455.3 (Gammaproteobacteria); 3 of 3 orthologous groups present.

- LipA, Lipoate synthase (COG0320; EC 2.8.1.8): C813_RS39425 (WP_017455878.1, 321 aa)
- LipB, Lipoate-protein ligase B (COG0321; EC 2.3.1.181): C813_RS39415 (WP_017455880.1, 213 aa)
- LplA, Lipoate-protein ligase A (COG0095; EC 6.3.1.20): C813_RS42520 (WP_017457845.1, 338 aa)
